# RNA biosynthesis > organelle machinery > RNA polymerase activities > plastid-encoded RNA polymerase (PEP) complex > regulatory co-factor components > component TAC17

Organism: Magnolia biondii
Source: MapMan bin assignment (PLAZA 5.0)

Genes assigned to this bin (2):
- MBI04_g21138_MAGBIO
- MBI15_g17558_MAGBIO

Identifier: 15.6.1.2.3.7
Parent bin: RNA biosynthesis > organelle machinery > RNA polymerase activities > plastid-encoded RNA polymerase (PEP) complex > regulatory co-factor components
